Protein homeostasis > ubiquitin-proteasome system > ubiquitin-fold protein conjugation > ubiquitin conjugation (ubiquitylation) > ubiquitin-ligase E3 activities > HECT-type E3 ligase activities
Citrus clementina, MapMan bin assignment (PLAZA 5.0)

Identifier: 19.2.2.1.4.1
Parent bin: Protein homeostasis > ubiquitin-proteasome system > ubiquitin-fold protein conjugation > ubiquitin conjugation (ubiquitylation) > ubiquitin-ligase E3 activities
Child terms with annotated genes: Protein homeostasis > ubiquitin-proteasome system > ubiquitin-fold protein conjugation > ubiquitin conjugation (ubiquitylation) > ubiquitin-ligase E3 activities > HECT-type E3 ligase activities > monomeric E3 ubiquitin ligase (HECT) (7)

Protein homeostasis > ubiquitin-proteasome system > ubiquitin-fold protein conjugation > ubiquitin conjugation (ubiquitylation) > ubiquitin-ligase E3 activities > HECT-type E3 ligase activities > monomeric E3 ubiquitin ligase (HECT) (7):
LOC18031471, LOC18033927, LOC18039255, LOC18039957, LOC18041327, LOC18050992, LOC18055156
